CTP biosynthesis via de novo pathway in Drosophila mojavensis

Class: Pyrimidine metabolism. Proteins placed by automatic annotation (unreviewed entries).

Sub-pathway: CTP from UDP
Step 2 of 2: CTP synthase (glutamine hydrolyzing) (EC 6.3.4.2). Genes: Dmoj\GI13933 (Dmoj_GI13933, B4KXL7)
  UTP + L-glutamine + ATP + H2O = CTP + L-glutamate + ADP + phosphate + 2 H(+) [RHEA:26426]
